A KEGG organism pathway
Organism: Arboribacterium acericorticis IAD-21
Projected from a reference pathway through KEGG orthologs, so not all of it need apply to this organism.
Only part of this genome's gene assignments is listed here.

[Reactions]
  Fumarate <=> (S)-Malate. (S)-Malate <=> Fumarate + H2O (R01082, EC 4.2.1.2). Catalysed by fumarate hydratase, class II: fumC (IAD21_00066).
  Pyruvate => Oxaloacetate. ATP + Pyruvate + HCO3- <=> ADP + Orthophosphate + Oxaloacetate (R00344, EC 6.4.1.1). Catalysed by pyruvate carboxylase: cfiB (IAD21_04127).

This pathway is Citrate cycle (TCA cycle) - Arboribacterium acericorticis IAD-21.
KEGG pathway aacr00020
Class: Metabolism > Carbohydrate metabolism
